Complex: Predicted complex AAGAB-AP2A1-AP2A2-AP2B1 and others
Organism: Homo sapiens
Complex Portal accession: CPX-21613

Components:
- AP2A2 (AP-2 complex subunit alpha-2, UniProt O94973)
- AP2A1 (AP-2 complex subunit alpha-1, UniProt O95782)
- EPS15 (Epidermal growth factor receptor substrate 15, UniProt P42566)
- AP2S1 (AP-2 complex subunit sigma, UniProt P53680)
- AP2B1 (AP-2 complex subunit beta, UniProt P63010)
- CLINT1 (Clathrin interactor 1, UniProt Q14677)
- ITSN1 (Intersectin-1, UniProt Q15811)
- AAGAB (Alpha- and gamma-adaptin-binding protein p34, UniProt Q6PD74)
- ARFGAP1 (ADP-ribosylation factor GTPase-activating protein 1, UniProt Q8N6T3)
- STON2 (Stonin-2, UniProt Q8WXE9)
- CCDC32 (Coiled-coil domain-containing protein 32, UniProt Q9BV29)
- NECAP2 (Adaptin ear-binding coat-associated protein 2, UniProt Q9NVZ3)
- ITSN2 (Intersectin-2, UniProt Q9NZM3)
- EPS15L1 (Epidermal growth factor receptor substrate 15-like 1, UniProt Q9UBC2)

hu.MAP: huMAP3_05120.1
Evidence: machine learning method evidence used in automatic assertion (ECO:0008004)